10093 (GEMsforTrophicLevels): Biopterin metabolism
Organism: Mus pahari
27 reactions and 12 genes.

- GTP + H2O => 6-[(1S,2R)-1,2-dihydroxy-3-triphosphooxypropyl]-7,8-dihydropterin + formate + H+ in the cytosol. HMR_4160 (EC 3.5.4.16), encoded by Gch1 [MGP_PahariEiJ_G0030179]. PMID 10727395.
- 6-[(1S,2R)-1,2-dihydroxy-3-triphosphooxypropyl]-7,8-dihydropterin => 6-pyruvoyltetrahydropterin + triphosphate in the cytosol. HMR_4163 (EC 4.2.3.12), encoded by Pts [MGP_PahariEiJ_G0015051]. PMID 7493990.
- 6-pyruvoyltetrahydropterin + 2 H+ + 2 NADPH <=> 2 NADP+ + tetrahydrobiopterin in the cytosol. HMR_4165 (EC 1.1.1.153), encoded by Spr [MGP_PahariEiJ_G0022307].
- dihydrobiopterin + H+ + NADPH <=> NADP+ + tetrahydrobiopterin in the cytosol. HMR_4523 (EC 1.5.1.34), encoded by Qdpr [MGP_PahariEiJ_G0016983]. PMID 7317032.
- O2 + tetrahydrobiopterin + tryptophan => 5-hydroxy-L-tryptophan + dihydrobiopterin + H2O in the cytosol. L-Tryptophan, Tetrahydrobiopterin:Oxygen Oxidoreductase (5-Hydroxylating) (EC 1.14.16.4), encoded by Tph1 [MGP_PahariEiJ_G0012988] or Tph2 [MGP_PahariEiJ_G0031278].
- 5-methyl-THF + dihydrobiopterin => 5,10-methylene-THF + H+ + tetrahydrobiopterin in the cytosol. HMR_8740, no gene assigned.
- 6-pyruvoyltetrahydropterin + H+ + NADPH => 6-lactoyl-5,6,7,8-tetrahydropterin + NADP+ in the cytosol. HMR_4166 (EC 1.1.1.153, 1.1.1.220), encoded by Spr [MGP_PahariEiJ_G0022307]. PMID 1883349, 2511841.
- 6-lactoyl-5,6,7,8-tetrahydropterin + H+ + NADPH => NADP+ + tetrahydrobiopterin in the cytosol. HMR_4167 (EC 1.1.1.153), encoded by Spr [MGP_PahariEiJ_G0022307]. PMID 1883349.
- 6-[(1S,2R)-1,2-dihydroxy-3-triphosphooxypropyl]-7,8-dihydropterin + 3 H2O => dihydroneopterin + 2 H+ + 3 Pi in the cytosol. 2-Amino-4-Hydroxy-6- (Erythro-1, 2, 3-Trihydroxypropyl) Dihydropteridine Triphosphate Phosphohydrolase (Alkaline Optimum) (EC 3.1.3.1), encoded by LOC110321885 [MGP_PahariEiJ_G0027607] or LOC110322154 [MGP_PahariEiJ_G0027608] or LOC110321909 [MGP_PahariEiJ_G0027609] or Alpl [MGP_PahariEiJ_G0029013]. PMID 1730777.
- 2,5-diamino-6-(5-triphosphoryl-3,4-trihydroxy-2-oxopentyl)-amino-4-oxopyrimidine <=> 6-[(1S,2R)-1,2-dihydroxy-3-triphosphooxypropyl]-7,8-dihydropterin + H2O in the cytosol. HMR_4817 (EC 3.5.4.16), encoded by Gch1 [MGP_PahariEiJ_G0030179]. PMID 10727395.
- 2,5-diaminopyrimidine nucleoside triphosphate + formate + H+ <=> formamidopyrimidine nucleoside triphosphate + H2O in the cytosol. HMR_4833 (EC 3.5.4.16), encoded by Gch1 [MGP_PahariEiJ_G0030179]. PMID 10727395.
- GTP + H2O => 6-[(1S,2R)-1,2-dihydroxy-3-triphosphooxypropyl]-7,8-dihydropterin + formate + H+ in the nucleus. HMR_4162 (EC 3.5.4.16), encoded by Gch1 [MGP_PahariEiJ_G0030179]. PMID 10727395.
- 2,5-diamino-6-(5-triphosphoryl-3,4-trihydroxy-2-oxopentyl)-amino-4-oxopyrimidine <=> 6-[(1S,2R)-1,2-dihydroxy-3-triphosphooxypropyl]-7,8-dihydropterin + H2O in the nucleus. HMR_4818 (EC 3.5.4.16), encoded by Gch1 [MGP_PahariEiJ_G0030179]. PMID 10727395.
- 6-[(1S,2R)-1,2-dihydroxy-3-triphosphooxypropyl]-7,8-dihydropterin => 6-pyruvoyltetrahydropterin + triphosphate in the nucleus. HMR_8738 (EC 4.2.3.12), encoded by Pts [MGP_PahariEiJ_G0015051].
- 6-pyruvoyltetrahydropterin + 2 H+ + 2 NADPH => 2 NADP+ + tetrahydrobiopterin in the nucleus. HMR_8739 (EC 1.1.1.153), encoded by Spr [MGP_PahariEiJ_G0022307].
- 2,5-diaminopyrimidine nucleoside triphosphate + formate + H+ <=> formamidopyrimidine nucleoside triphosphate + H2O in the nucleus. HMR_4834 (EC 3.5.4.16), encoded by Gch1 [MGP_PahariEiJ_G0030179]. PMID 10727395.
- GTP + H2O => formamidopyrimidine nucleoside triphosphate in the cytosol. HMR_4169 (EC 3.5.4.16), encoded by Gch1 [MGP_PahariEiJ_G0030179]. PMID 10727395.
- GTP + H2O => formamidopyrimidine nucleoside triphosphate in the nucleus. HMR_4170 (EC 3.5.4.16), encoded by Gch1 [MGP_PahariEiJ_G0030179]. PMID 10727395.
- 4alpha-hydroxytetrahydrobiopterin <=> H2O + O2-4a-cyclic-tetrahydrobiopterin in the cytosol. HMR_4539 (EC 4.2.1.96), encoded by Pcbd2 [MGP_PahariEiJ_G0019641] or Pcbd1 [MGP_PahariEiJ_G0030776]. PMID 10727395, 8921004.
- O2-4a-cyclic-tetrahydrobiopterin <=> quinonoid dihydrobiopterin in the cytosol. HMR_4541 (EC 4.2.1.96), encoded by Pcbd2 [MGP_PahariEiJ_G0019641] or Pcbd1 [MGP_PahariEiJ_G0030776].
- 4alpha-hydroxytetrahydrobiopterin <=> H2O + quinonoid dihydrobiopterin in the cytosol. HMR_4543 (EC 4.2.1.96), encoded by Pcbd2 [MGP_PahariEiJ_G0019641] or Pcbd1 [MGP_PahariEiJ_G0030776]. PMID 1988938, 1355046, 10727395.
- 4alpha-hydroxytetrahydrobiopterin <=> H2O + O2-4a-cyclic-tetrahydrobiopterin in the nucleus. HMR_4540 (EC 4.2.1.96), encoded by Pcbd2 [MGP_PahariEiJ_G0019641] or Pcbd1 [MGP_PahariEiJ_G0030776]. PMID 10727395, 8921004.
- O2-4a-cyclic-tetrahydrobiopterin <=> quinonoid dihydrobiopterin in the nucleus. HMR_4542 (EC 4.2.1.96), encoded by Pcbd2 [MGP_PahariEiJ_G0019641] or Pcbd1 [MGP_PahariEiJ_G0030776]. PMID 8921004.
- 4alpha-hydroxytetrahydrobiopterin <=> H2O + quinonoid dihydrobiopterin in the nucleus. HMR_4544 (EC 4.2.1.96), encoded by Pcbd2 [MGP_PahariEiJ_G0019641] or Pcbd1 [MGP_PahariEiJ_G0030776]. PMID 1988938, 1355046, 10727395.
- 2,5-diamino-6-(5-triphosphoryl-3,4-trihydroxy-2-oxopentyl)-amino-4-oxopyrimidine <=> 2,5-diaminopyrimidine nucleoside triphosphate in the cytosol. HMR_4835 (EC 3.5.4.16), encoded by Gch1 [MGP_PahariEiJ_G0030179]. PMID 10727395.
- 2,5-diamino-6-(5-triphosphoryl-3,4-trihydroxy-2-oxopentyl)-amino-4-oxopyrimidine <=> 2,5-diaminopyrimidine nucleoside triphosphate in the nucleus. HMR_4836 (EC 3.5.4.16), encoded by Gch1 [MGP_PahariEiJ_G0030179]. PMID 10727395.
- 4alpha-hydroxytetrahydrobiopterin => dihydrobiopterin + H2O in the cytosol. HMR_8538 (EC 4.2.1.96), encoded by Pcbd2 [MGP_PahariEiJ_G0019641] or Pcbd1 [MGP_PahariEiJ_G0030776].

Genes: Gch1, Pts, Spr, Qdpr, Pcbd2, Pcbd1, LOC110321885, LOC110322154, LOC110321909, Alpl, Tph1, Tph2